Cofactor and Prosthetic Group Biosynthesis in Bacillus halosaccharovorans DSM 25387
Subsystem of EMBL GEMs Bacillus halosaccharovorans DSM 25387, a genome-scale metabolic model of Bacillus halosaccharovorans DSM 25387. It holds 102 reactions and 105 genes.
The model file names no subsystems; reactions are grouped by the subsystem or pathway that their identifiers have in BiGG, VMH, KEGG or MetaCyc, so a group may be only a fragment of its pathway.

reaction | equation | compartment | EC | gene rule | PMID
Acyl-carrier protein synthase | Apoprotein + Coenzyme A => Acyl carrier protein + H+ + Adenosine 3',5'-bisphosphate | cytosol | 2.7.8.7 | WP_078433154.1 | -
4-amino-4-deoxychorismate synthase | Chorismate + L-Glutamine => 4-amino-4-deoxychorismate + L-Glutamate | cytosol | 2.6.1.85 | WP_078433074.1 and WP_078433075.1 | -
4-aminobenzoate synthase | 4-amino-4-deoxychorismate => 4-Aminobenzoate + H+ + Pyruvate | cytosol | 4.1.3.38 | WP_078432419.1 or WP_078433076.1 | -
1-deoxy-D-xylulose 5-phosphate synthase | Glyceraldehyde 3-phosphate + H+ + Pyruvate => CO2 + 1-deoxy-D-xylulose 5-phosphate | cytosol | 2.2.1.7 | WP_078432651.1 | -
1-deoxy-D-xylulose reductoisomerase | 1-deoxy-D-xylulose 5-phosphate + H+ + Nicotinamide adenine dinucleotide phosphate - reduced => 2-C-methyl-D-erythritol 4-phosphate + Nicotinamide adenine dinucleotide phosphate | cytosol | 1.1.1.267 | WP_078434319.1 | -
2-C-methyl-D-erythritol 4-phosphate cytidylyltransferase | 2-C-methyl-D-erythritol 4-phosphate + CTP + H+ => 4-(cytidine 5'-diphospho)-2-C-methyl-D-erythritol + Diphosphate | cytosol | 2.7.7.60 | WP_078433086.1 | -
4-(cytidine 5'-diphospho)-2-C-methyl-D-erythritol kinase | 4-(cytidine 5'-diphospho)-2-C-methyl-D-erythritol + ATP => 2-phospho-4-(cytidine 5'-diphospho)-2-C-methyl-D-erythritol + ADP + H+ | cytosol | 2.7.1.148 | WP_078433052.1 | -
2-C-methyl-D-erythritol 2,4-cyclodiphosphate synthase | 2-phospho-4-(cytidine 5'-diphospho)-2-C-methyl-D-erythritol => 2-C-methyl-D-erythritol 2,4-cyclodiphosphate + CMP | cytosol | 4.6.1.12 | WP_078433087.1 | -
2C-methyl-D-erythritol 2,4 cyclodiphosphate dehydratase | 2-C-methyl-D-erythritol 2,4-cyclodiphosphate + Nicotinamide adenine dinucleotide - reduced => 1-hydroxy-2-methyl-2-(E)-butenyl 4-diphosphate + H2O + Nicotinamide adenine dinucleotide | cytosol | - | WP_078432548.1 | -
1-hydroxy-2-methyl-2-(E)-butenyl 4-diphosphate reductase (dmpp) | H+ + 1-hydroxy-2-methyl-2-(E)-butenyl 4-diphosphate + Nicotinamide adenine dinucleotide - reduced => Dimethylallyl diphosphate + H2O + Nicotinamide adenine dinucleotide | cytosol | 1.17.1.2 | WP_078432538.1 or WP_078432763.1 | -
Dimethylallyltranstransferase | Dimethylallyl diphosphate + Isopentenyl diphosphate => Geranyl diphosphate + Diphosphate | cytosol | 2.5.1.1 | WP_078432650.1 or WP_078433277.1 | -
Geranyltranstransferase | Geranyl diphosphate + Isopentenyl diphosphate => Farnesyl diphosphate + Diphosphate | cytosol | 2.5.1.10 | WP_078432175.1 or WP_078432650.1 or WP_078433277.1 | -
Heme O synthase | Farnesyl diphosphate + H2O + Protoheme => Heme O + Diphosphate | cytosol | 2.5.1.- | WP_078431134.1 | -
Octaprenyl pyrophosphate synthase | Farnesyl diphosphate + 5 Isopentenyl diphosphate => All-trans-Octaprenyl diphosphate + 5 Diphosphate | cytosol | 2.5.1.90 | - | -
1,4-dihydroxy-2-naphthoate octaprenyltransferase | 1,4-Dihydroxy-2-naphthoate + All-trans-Octaprenyl diphosphate => 2-Demethylmenaquinone 8 + CO2 + H+ + Diphosphate | cytosol | - | - | -
S-adenosylmethione:2-demethylmenaquinone methyltransferase | 2-Demethylmenaquinone 8 + S-Adenosyl-L-methionine => S-Adenosyl-L-homocysteine + H+ + Menaquinone 8 | cytosol | - | - | -
Isopentenyl-diphosphate D-isomerase | Isopentenyl diphosphate <=> Dimethylallyl diphosphate | cytosol | 5.3.3.2 | WP_078432764.1 | -
1-hydroxy-2-methyl-2-(E)-butenyl 4-diphosphate reductase (ipdp) | H+ + 1-hydroxy-2-methyl-2-(E)-butenyl 4-diphosphate + Nicotinamide adenine dinucleotide - reduced => H2O + Isopentenyl diphosphate + Nicotinamide adenine dinucleotide | cytosol | 1.17.1.2 | WP_078432538.1 or WP_078432763.1 | -
Thiazole phosphate synthesis | ATP + L-Cysteine + 1-deoxy-D-xylulose 5-phosphate + L-Tyrosine => 4-Methyl-5-(2-phosphoethyl)-thiazole + L-Alanine + AMP + CO2 + H+ + H2O + Diphosphate + 4-Hydroxy-benzyl alcohol | cytosol | - | WP_078433371.1 or (WP_078432329.1 and WP_078435176.1) | -
Thiamine-phosphate diphosphorylase | 2-Methyl-4-amino-5-hydroxymethylpyrimidine diphosphate + 4-Methyl-5-(2-phosphoethyl)-thiazole + H+ => Diphosphate + Thiamin monophosphate | cytosol | 2.5.1.3 | WP_078435174.1 or WP_078435179.1 | -
Thiamine-phosphate kinase | ATP + Thiamin monophosphate => ADP + Thiamine diphosphate | cytosol | 2.7.4.16 | WP_078433165.1 | -
Thiamin pyrophosphatase | H2O + Thiamine diphosphate => H+ + Phosphate + Thiamin monophosphate | cytosol | 3.6.1.15 | WP_078431290.1 | -
Dihydrofolate synthase | ATP + Dihydropteroate + L-Glutamate => ADP + 7,8-Dihydrofolate + H+ + Phosphate | cytosol | 6.3.2.17 | WP_078433502.1 | -
Dihydrofolate reductase | 7,8-Dihydrofolate + H+ + Nicotinamide adenine dinucleotide phosphate - reduced <=> Nicotinamide adenine dinucleotide phosphate + 5,6,7,8-Tetrahydrofolate | cytosol | 1.5.1.3 | WP_078432872.1 or WP_078433766.1 | -
Glutamyl-tRNA synthetase | ATP + L-Glutamate + TRNA (Glu) => AMP + L-Glutamyl-tRNA(Glu) + Diphosphate | cytosol | 6.1.1.24 | WP_078433088.1 | -
Glutamyl-tRNA reductase | L-Glutamyl-tRNA(Glu) + H+ + Nicotinamide adenine dinucleotide phosphate - reduced => L-Glutamate 1-semialdehyde + Nicotinamide adenine dinucleotide phosphate + TRNA (Glu) | cytosol | 1.2.1.70 | WP_078432474.1 | -
Glutamate-1-semialdehyde aminotransferase | L-Glutamate 1-semialdehyde <=> 5-Amino-4-oxopentanoate | cytosol | 5.4.3.8 | WP_078432470.1 or WP_078433394.1 | -
Porphobilinogen synthase | 2 5-Amino-4-oxopentanoate => H+ + 2 H2O + Porphobilinogen | cytosol | 4.2.1.24 | WP_078432471.1 | -
Hydroxymethylbilane synthase | H2O + 4 Porphobilinogen => Hydroxymethylbilane + 4 Ammonium | cytosol | 4.3.1.8 | WP_078432473.1 | -
Uroporphyrinogen-III synthase | Hydroxymethylbilane => H2O + Uroporphyrinogen III | cytosol | 4.2.1.75 | WP_078432097.1 or WP_078432472.1 or WP_078433754.1 | -
Uroporphyrinogen methyltransferase | 2 S-Adenosyl-L-methionine + Uroporphyrinogen III => 2 S-Adenosyl-L-homocysteine + Dihydrosirohydrochlorin + H+ | cytosol | 2.1.1.107 | WP_078433754.1 | -
Sirohydrochlorin dehydrogenase (NAD) | Dihydrosirohydrochlorin + Nicotinamide adenine dinucleotide => H+ + Nicotinamide adenine dinucleotide - reduced + Sirohydrochlorin | cytosol | 1.3.1.76 | WP_078433753.1 | -
Sirohydrochlorin ferrochelatase | Fe2+ + Sirohydrochlorin => 3 H+ + Siroheme | cytosol | 4.99.1.4 | WP_078433753.1 | -
Uroporphyrinogen decarboxylase (uroporphyrinogen III) | 4 H+ + Uroporphyrinogen III => 4 CO2 + Coproporphyrinogen III | cytosol | 4.1.1.37 | WP_078435619.1 | -
Coproporphyrinogen oxidase (O2 required) | Coproporphyrinogen III + 2 H+ + O2 => 2 CO2 + 2 H2O + Protoporphyrinogen IX | cytosol | 1.3.3.3 | WP_078432390.1 or WP_078435589.1 | -
Protoporphyrinogen oxidase (aerobic) | 1.5 O2 + Protoporphyrinogen IX => 3 H2O + Protoporphyrin | cytosol | 1.3.3.4 | WP_078432006.1 or WP_078433016.1 | -
Ferrochelatase | Fe2+ + Protoporphyrin => 2 H+ + Protoheme | cytosol | 4.99.1.1 | - | -
S-adenosylmethione:2-demthylmenaquinole methyltransferase (menaquinone 8) | 2-Demethylmenaquinol 8 + S-Adenosyl-L-methionine => S-Adenosyl-L-homocysteine + H+ + Menaquinol 8 | cytosol | 2.1.1.163 | - | -
5-amino-6-(5-phosphoribosylamino)uracil reductase | 5-Amino-6-(5'-phosphoribosylamino)uracil + H+ + Nicotinamide adenine dinucleotide phosphate - reduced => 5-Amino-6-(5'-phosphoribitylamino)uracil + Nicotinamide adenine dinucleotide phosphate | cytosol | 1.1.1.193 | WP_078433139.1 | -
Pyrimidine phosphatase | 5-Amino-6-(5'-phosphoribitylamino)uracil + H2O => 4-(1-D-Ribitylamino)-5-aminouracil + Phosphate | cytosol | 3.1.3.- | - | -
Riboflavin synthase | 4-(1-D-Ribitylamino)-5-aminouracil + 3,4-dihydroxy-2-butanone 4-phosphate => 6,7-Dimethyl-8-(1-D-ribityl)lumazine + 2 H2O + Phosphate | cytosol | 2.5.1.78 | WP_026560266.1 and WP_078432732.1 | -
Riboflavin synthase | 2 6,7-Dimethyl-8-(1-D-ribityl)lumazine => 4-(1-D-Ribitylamino)-5-aminouracil + Riboflavin | cytosol | 2.5.1.9 | WP_026560266.1 or (WP_026560266.1 and WP_078432732.1) | -
Riboflavin kinase | ATP + Riboflavin => ADP + FMN + H+ | cytosol | 2.7.1.26 | WP_078434307.1 | -
FMN adenylyltransferase | ATP + FMN + H+ => Flavin adenine dinucleotide oxidized + Diphosphate | cytosol | 2.7.7.2 | WP_078434307.1 | -
FMN reductase | FMN + H+ + Nicotinamide adenine dinucleotide - reduced => Reduced FMN + Nicotinamide adenine dinucleotide | cytosol | 1.5.1.42 | WP_078431411.1 or WP_078433441.1 | -
FMN reductase | FMN + H+ + Nicotinamide adenine dinucleotide phosphate - reduced => Reduced FMN + Nicotinamide adenine dinucleotide phosphate | cytosol | 1.5.1.39 | WP_078431411.1 | -
Aspartate 1-decarboxylase | L-Aspartate + H+ => Beta-Alanine + CO2 | cytosol | 4.1.1.15 | WP_078432807.1 | -
Pantothenate synthase | Beta-Alanine + ATP + (R)-Pantoate => AMP + H+ + (R)-Pantothenate + Diphosphate | cytosol | 6.3.2.1 | WP_078432806.1 | -
Pantothenate kinase | ATP + (R)-Pantothenate => D-4'-Phosphopantothenate + ADP + H+ | cytosol | 2.7.1.33 | WP_078433071.1 | -
L-aspartate oxidase | L-Aspartate + O2 => H+ + Hydrogen peroxide + Iminoaspartate | cytosol | 1.4.3.16 | WP_078432454.1 | -
Quinolinate synthase | Dihydroxyacetone phosphate + Iminoaspartate => 2 H2O + Phosphate + Quinolinate | cytosol | 2.5.1.72 | WP_078432452.1 | -
Nicotinate-nucleotide diphosphorylase (carboxylating) | 2 H+ + 5-Phospho-alpha-D-ribose 1-diphosphate + Quinolinate => CO2 + Nicotinate D-ribonucleotide + Diphosphate | cytosol | 2.4.2.19 | WP_078432453.1 | -
Biotin synthase | Dethiobiotin + 2 Sulfur <=> Biotin + Hydrogen sulfide | cytosol | 2.8.1.6 | - | -
Cobinamide adenyltransferase | ATP + Cobinamide + H+ <=> Adenosyl cobinamide + Inorganic triphosphate | cytosol | 2.5.1.17 | WP_078435285.1 | -
Cob(I)alamin adenosyltransferase | ATP + Cob(I)alamin + H+ <=> Adenosylcobalamin + Inorganic triphosphate | cytosol | 2.5.1.17 | WP_078435285.1 | -
Cobinamide adenyltransferase | ATP + Cobinamide + H2O => Adenosyl cobinamide + Phosphate + Diphosphate | cytosol | - | WP_078435285.1 | -
Cob(I)alamin adenosyltransferase | ATP + Cob(I)alamin + H2O => Adenosylcobalamin + Phosphate + Diphosphate | cytosol | 2.5.1.17 | WP_078435285.1 | -
Cyclic pyranopterin monophosphate synthase | GTP + H2O => Cyclic pyranopterin monophosphate + Diphosphate | cytosol | 4.1.99.18 | WP_078431182.1 and WP_078433171.1 | -
Molybdopterin synthase | Cyclic pyranopterin monophosphate + Cu2+ + 2 MoaD Protein with thiocarboxylate => 5 H+ + 2 MoaD Protein with carboxylate + Molybdopterin | cytosol | - | WP_078434516.1 and WP_078434517.1 | -
Molybdopterin synthase sulfurylase | ATP + H+ + MoaD Protein with carboxylate => MoaD Protein with bound AMP + Diphosphate | cytosol | - | WP_078432432.1 | -
MoaD sulfuration (nadh, assumed) | IscS with bound sulfur + MoaD Protein with bound AMP + Nicotinamide adenine dinucleotide - reduced => AMP + IscS sulfur acceptor protein + MoaD Protein with thiocarboxylate + Nicotinamide adenine dinucleotide | cytosol | - | WP_078432429.1 and WP_078434516.1 | -
ISC Cysteine desulfuration | L-Cysteine + IscS sulfur acceptor protein => L-Alanine + IscS with bound sulfur | cytosol | - | WP_078432429.1 | -
Molybdopterin adenylyltransferase | ATP + H+ + Molybdopterin => Adenylated molybdopterin + Diphosphate | cytosol | 2.7.7.75 | WP_078432342.1 | -
Bis-molybdenum cofactor synthase | Molybdenum cofactor + Adenylated molybdopterin => AMP + Bis-molybdenum cofactor + Cu2+ | cytosol | - | WP_078434519.1 | -
Bis-molybdopterin guanine dinucleotide synthase (single GDP) | Bis-molybdenum cofactor + GTP + H+ => Bis-molybdopterin mono-guanine dinucleotide + Diphosphate | cytosol | - | WP_078434520.1 or (WP_078434518.1 and WP_078434520.1) | -
Bis-molybdopterin guanine dinucleotide synthase | Bis-molybdopterin mono-guanine dinucleotide + GTP + H+ => Bis-molybdopterin guanine dinucleotide + Diphosphate | cytosol | - | WP_078434520.1 or (WP_078434518.1 and WP_078434520.1) | -
Molybdenum cofactor synthase | 2 H+ + Molybdate + Adenylated molybdopterin => AMP + Cu2+ + H2O + Molybdenum cofactor | cytosol | - | WP_078434519.1 | -
3,4-Dihydroxy-2-butanone-4-phosphate synthase | D-Ribulose 5-phosphate => 3,4-dihydroxy-2-butanone 4-phosphate + Formate + H+ | cytosol | 4.1.99.12 | WP_078432733.1 or WP_078433561.1 or WP_078435648.1 | -
GTP cyclohydrolase I | GTP + H2O => 2-Amino-4-hydroxy-6-(erythro-1,2,3-trihydroxypropyl)dihydropteridine triphosphate + Formate + H+ | cytosol | 3.5.4.16 | WP_078432250.1 or WP_078432772.1 or WP_078434571.1 | -
Dihydroneopterin triphosphate pyrophosphatase | 2-Amino-4-hydroxy-6-(erythro-1,2,3-trihydroxypropyl)dihydropteridine triphosphate + H2O => Dihydroneopterin monophosphate + H+ + Diphosphate | cytosol | 3.6.1.67 | WP_078431087.1 or WP_078431201.1 or WP_078432748.1 | -
Dihydroneopterin monophosphate dephosphorylase | Dihydroneopterin monophosphate + H2O => Dihydroneopterin + Phosphate | cytosol | 3.6.1.- | WP_078431201.1 or WP_078432748.1 or WP_078433731.1 | -
GTP diphosphokinase | ATP + GTP => AMP + Guanosine 3'-diphosphate 5'-triphosphate + H+ | cytosol | 2.7.6.5 | WP_078432437.1 or WP_078435186.1 | -
Guanosine 3'-diphosphate 5'-triphosphate 3'-diphosphatase | Guanosine 3'-diphosphate 5'-triphosphate + H2O => GTP + Diphosphate | cytosol | 3.1.7.2 | - | -
Hydroxymethylpyrimidine kinase (ATP) | 4-Amino-5-hydroxymethyl-2-methylpyrimidine + ATP => 4-Amino-2-methyl-5-phosphomethylpyrimidine + ADP + H+ | cytosol | 2.7.1.49 | WP_078435175.1 | -
Phosphomethylpyrimidine kinase | 4-Amino-2-methyl-5-phosphomethylpyrimidine + ATP => 2-Methyl-4-amino-5-hydroxymethylpyrimidine diphosphate + ADP | cytosol | 2.7.4.7 | WP_078435175.1 | -
2-Methyl-4-amino-5-hydroxymethylpyrimidine diphosphatase | 2-Methyl-4-amino-5-hydroxymethylpyrimidine diphosphate + H2O => 4-Amino-2-methyl-5-phosphomethylpyrimidine + H+ + Phosphate | cytosol | - | WP_078431290.1 or WP_078434737.1 | -
Isochorismate synthase | Chorismate <=> Isochorismate | cytosol | 5.4.4.2 | WP_078432224.1 | -
Isochorismatase | H2O + Isochorismate => 2,3-Dihydro-2,3-dihydroxybenzoate + Pyruvate | cytosol | 3.3.2.1 | WP_078433031.1 | -
2,3-dihydro-2,3-dihydroxybenzoate dehydrogenase | 2,3-Dihydro-2,3-dihydroxybenzoate + Nicotinamide adenine dinucleotide <=> 2,3-Dihydroxybenzoate + H+ + Nicotinamide adenine dinucleotide - reduced | cytosol | 1.3.1.28 | WP_078431275.1 or WP_078434970.1 | -
2,3-dihydroxybenzoate adenylate synthase | 2,3-Dihydroxybenzoate + ATP => (2,3-Dihydroxybenzoyl)adenylate + Diphosphate | cytosol | 2.7.7.58 | - | -
Enterochelin synthase | 3 (2,3-Dihydroxybenzoyl)adenylate + 3 L-seryl-AMP => 6 AMP + Enterochelin + 6 H+ | cytosol | - | - | -
3-methyl-2-oxobutanoate hydroxymethyltransferase | 3-Methyl-2-oxobutanoate + H2O + 5,10-Methylenetetrahydrofolate => 2-Dehydropantoate + 5,6,7,8-Tetrahydrofolate | cytosol | 2.1.2.11 | WP_078432805.1 | -
2-dehydropantoate 2-reductase | 2-Dehydropantoate + H+ + Nicotinamide adenine dinucleotide phosphate - reduced => Nicotinamide adenine dinucleotide phosphate + (R)-Pantoate | cytosol | 1.1.1.169 | WP_078434439.1 | -
NAD diphosphatase | H2O + Nicotinamide adenine dinucleotide => AMP + 2 H+ + NMN | cytosol | 3.6.1.9 | WP_078433228.1 or WP_078435297.1 | -
Nicotinamide-nucleotide adenylyltransferase | ATP + H+ + NMN => Nicotinamide adenine dinucleotide + Diphosphate | cytosol | 2.7.7.18 | WP_078432404.1 or WP_078433276.1 | -
NAD kinase | ATP + Nicotinamide adenine dinucleotide => ADP + H+ + Nicotinamide adenine dinucleotide phosphate | cytosol | 2.7.1.23 | WP_078432333.1 or WP_078435185.1 | -
NAD synthase (nh3) | ATP + Deamino-NAD+ + Ammonium => AMP + H+ + Nicotinamide adenine dinucleotide + Diphosphate | cytosol | 6.3.1.5 | WP_078434148.1 | -
Nicotinamidase | H2O + Nicotinamide => Nicotinate + Ammonium | cytosol | 3.5.1.19 | WP_078433002.1 or WP_078433031.1 or WP_078434146.1 | -
Phosphopantothenoylcysteine decarboxylase | N-((R)-4-Phosphopantothenoyl)-L-cysteine + H+ => CO2 + Pantetheine 4'-phosphate | cytosol | 4.1.1.36 | WP_078434390.1 | -
Pantetheine-phosphate adenylyltransferase | ATP + H+ + Pantetheine 4'-phosphate => Dephospho-CoA + Diphosphate | cytosol | 2.7.7.3 | WP_078434446.1 | -
Dephospho-CoA kinase | ATP + Dephospho-CoA => ADP + Coenzyme A + H+ | cytosol | 2.7.1.24 | WP_078432523.1 | -
Ribosylnicotinamide kinase | ATP + N Ribosylnicotinamide C11H15N2O5 => ADP + H+ + NMN | cytosol | 2.7.1.22 | WP_078433276.1 or WP_078434028.1 | -
(L-seryl)adenylate synthase | ATP + H+ + L-Serine <=> Diphosphate + L-seryl-AMP | cytosol | - | WP_078433798.1 | -
O-succinylbenzoate-CoA synthase | 2-Succinyl-6-hydroxy-2,4-cyclohexadiene-1-carboxylate => H2O + O-Succinylbenzoate | cytosol | 4.2.1.113 | WP_078432229.1 | -
O-succinylbenzoate-CoA ligase | ATP + Coenzyme A + O-Succinylbenzoate => AMP + Diphosphate + O-Succinylbenzoyl-CoA | cytosol | 6.2.1.26 | WP_078432228.1 | -
Naphthoate synthase | O-Succinylbenzoyl-CoA => Coenzyme A + 1,4-Dihydroxy-2-naphthoate | cytosol | 4.1.3.36 | WP_078432227.1 | -
Hypothetical enyme | H2O + Pyridoxamine 5'-phosphate => Phosphate + Pyridoxamine | cytosol | 3.1.3.74 | WP_078431303.1 | -
Pyridoxamine kinase | ATP + Pyridoxamine => ADP + H+ + Pyridoxamine 5'-phosphate | cytosol | 2.7.1.35 | - | -
Pyridoxine 5-phosphate phosphatase | H2O + Pyridoxine 5'-phosphate => Phosphate + Pyridoxine | cytosol | 3.1.3.74 | WP_078431303.1 or WP_078435221.1 | -
Pyridoxine kinase | ATP + Pyridoxine => ADP + H+ + Pyridoxine 5'-phosphate | cytosol | 2.7.1.35 | - | -
Pyridoxal kinase | ATP + Pyridoxal => ADP + H+ + Pyridoxal 5'-phosphate | cytosol | 2.7.1.35 | - | -
Pyridoxal 5-phosphate phosphatase | H2O + Pyridoxal 5'-phosphate => Phosphate + Pyridoxal | cytosol | 3.1.3.74 | WP_078431303.1 or WP_078434737.1 or WP_078435221.1 | -